Glycosphingolipid biosynthesis - lacto and neolacto series in Meleagris gallopavo
Subsystem of Path2Models BMID000000140345, a genome-scale metabolic model of Meleagris gallopavo. It holds 22 reactions and 17 genes.
The model assigns no subsystems; reactions are grouped by the KEGG pathway of their KEGG reaction, so a group may be only a fragment of its pathway. Arrows are two-way because the pipeline did not curate directions.

1. MNXR60004_i, EC 2.4.1.152
   GDP-beta-L-fucose(2-) + MNXM9306 <=> GDP(2-) + MNXM9274  (intracellular)
   Genes: FUT4 or FUT9

2. MNXR60048_i, EC 2.4.1.-
   GDP-beta-L-fucose(2-) + MNXM9274 <=> GDP(2-) + MNXM9269  (intracellular)
   Genes: FUT9 or FUT4

3. MNXR60049_i, EC 2.4.1.-
   GDP-beta-L-fucose(2-) + MNXM9269 <=> MNXM13346 + GDP(2-)  (intracellular)
   Genes: FUT9 or FUT4 or FUT7

4. MNXR60051_i, EC 2.4.1.-
   GDP-beta-L-fucose(2-) + MNXM4137 <=> MNXM13334 + GDP(2-)  (intracellular)
   Genes: FUT9 or FUT4 or FUT7

5. MNXR60050_i, EC 2.4.1.-
   GDP-beta-L-fucose(2-) + MNXM9271 <=> MNXM13341 + GDP(2-)  (intracellular)
   Genes: FUT9 or FUT4 or FUT7

6. MNXR60047_i, EC 2.4.1.-
   GDP-beta-L-fucose(2-) + MNXM7896 <=> MNXM13386 + GDP(2-)  (intracellular)
   Genes: FUT4 or FUT9 or FUT7

7. MNXR60003_i, EC 2.4.1.152
   GDP-beta-L-fucose(2-) + MNXM4137 <=> GDP(2-) + MNXM7896  (intracellular)
   Genes: FUT4 or FUT9

8. MNXR16488_i, EC 2.4.99.-
   CMP-N-acetyl-beta-neuraminate + MNXM7896 <=> MNXM13376 + CMP  (intracellular)
   Genes: ST3GAL6

9. MNXR60011_i, EC 2.4.1.152
   GDP-beta-L-fucose(2-) + MNXM6480 <=> GDP(2-) + MNXM9271  (intracellular)
   Genes: FUT4 or FUT9

10. MNXR60017_i, EC 2.4.1.152
   GDP-beta-L-fucose(2-) + MNXM6482 <=> MNXM13347 + GDP(2-)  (intracellular)
   Genes: FUT4 or FUT9 or FUT7

11. MNXR60010_i, EC 2.4.1.152
   GDP-beta-L-fucose(2-) + alpha-Neup5NAc-(2->3)-beta-D-Galp-(1->4)-beta-D-GlcpNAc-(1->3)-beta-D-Galp-(1->4)-beta-D-Glcp-(1<->1')-Cer <=> MNXM13351 + GDP(2-)  (intracellular)
   Genes: FUT7 or FUT4 or FUT9

12. MNXR59997_i, EC 2.4.1.152
   beta-D-galactosyl-(1->4)-N-acetyl-beta-D-glucosaminyl-(1->3)-beta-D-galactosyl-(1->4)-beta-D-glucosyl-(1<->1)-ceramide + GDP-beta-L-fucose(2-) <=> MNXM13369 + GDP(2-)  (intracellular)
   Genes: FUT4 or FUT9 or FUT7

13. MNXR59983_i, EC 2.4.1.149
   UDP + MNXM9255 <=> MNXM4137 + UDP-N-acetyl-alpha-D-glucosamine(2-)  (intracellular)
   Genes: B3GNT2

14. MNXR60001_i, EC 2.4.1.-
   UDP + MNXM4137 <=> N-acetyl-beta-D-glucosaminyl-(1->3)-beta-D-galactosyl-(1->4)-N-acetyl-beta-D-glucosaminyl-(1->3)-beta-D-galactosyl-(1->4)-beta-D-glucosyl-(1<->1)-ceramide + UDP-alpha-D-galactose  (intracellular)
   Genes: B4GALT4 or LOC100548019 or B4GALT1

15. UDP-N-acetyl-D-glucosamine:beta-D-galactosyl-1,4-N-acetyl-beta-D-glucosaminyl-1,3-beta-D-galactosyl-1,4-beta-D-glucosylceramide beta-1,3-acetylglucosaminyltransferase, EC 2.4.1.149, 2.4.1.163
   H(+) + UDP + N-acetyl-beta-D-glucosaminyl-(1->3)-beta-D-galactosyl-(1->4)-N-acetyl-beta-D-glucosaminyl-(1->3)-beta-D-galactosyl-(1->4)-beta-D-glucosyl-(1<->1)-ceramide <=> beta-D-galactosyl-(1->4)-N-acetyl-beta-D-glucosaminyl-(1->3)-beta-D-galactosyl-(1->4)-beta-D-glucosyl-(1<->1)-ceramide + UDP-N-acetyl-alpha-D-glucosamine(2-)  (intracellular)
   Genes: B3GNT4 or B3GNT2

16. UDPgalactose:N-acetyl-D-glucosaminyl-1,3-D-galactosyl-1,4-D-glucosylceramide beta-D-galactosyltransferase, EC 2.4.1.-, 2.4.1.86
   H(+) + beta-D-galactosyl-(1->4)-N-acetyl-beta-D-glucosaminyl-(1->3)-beta-D-galactosyl-(1->4)-beta-D-glucosyl-(1<->1)-ceramide + UDP <=> N-acetyl-beta-D-glucosaminyl-(1->3)-beta-D-galactosyl-(1->4)-beta-D-glucosyl-(1<->1)-ceramide + UDP-alpha-D-galactose  (intracellular)
   Genes: B4GALT4 or LOC100548019 or B4GALT1 or B3GALT1 or B3GALT2 or B3GALT5 or B3GNT5

17. UDP-N-acetyl-D-glucosamine:D-galactosyl-1,4-beta-D-glucosylceramide beta-1,3-acetylglucosaminyltransferase, EC 2.4.1.206
   lactosyl-N-acylsphingosine + UDP-N-acetyl-alpha-D-glucosamine(2-) <=> H(+) + N-acetyl-beta-D-glucosaminyl-(1->3)-beta-D-galactosyl-(1->4)-beta-D-glucosyl-(1<->1)-ceramide + UDP  (intracellular)
   Genes: B3GNT5

18. CMP-N-acetylneuraminate:neolactotetraosylceramide alpha-2,3-sialyltransferase, EC 2.4.99.10
   CMP-N-acetyl-beta-neuraminate + beta-D-galactosyl-(1->4)-N-acetyl-beta-D-glucosaminyl-(1->3)-beta-D-galactosyl-(1->4)-beta-D-glucosyl-(1<->1)-ceramide <=> CMP + alpha-Neup5NAc-(2->3)-beta-D-Galp-(1->4)-beta-D-GlcpNAc-(1->3)-beta-D-Galp-(1->4)-beta-D-Glcp-(1<->1')-Cer  (intracellular)
   Genes: ST3GAL6

19. MNXR48770_i, EC 2.4.99.8
   CMP-N-acetyl-beta-neuraminate + alpha-Neup5NAc-(2->3)-beta-D-Galp-(1->4)-beta-D-GlcpNAc-(1->3)-beta-D-Galp-(1->4)-beta-D-Glcp-(1<->1')-Cer <=> MNXM13366 + CMP  (intracellular)
   Genes: ST8SIA1

20. MNXR36276_i, EC 2.4.99.6
   CMP-N-acetyl-beta-neuraminate + beta-D-galactosyl-(1->4)-N-acetyl-beta-D-glucosaminyl-(1->3)-beta-D-galactosyl-(1->4)-beta-D-glucosyl-(1<->1)-ceramide <=> CMP + MNXM9327  (intracellular)
   Genes: ST3GAL3 or ST3GAL4

21. MNXR60038_i, EC 2.4.1.150
   UDP + MNXM9289 <=> MNXM4137 + UDP-N-acetyl-alpha-D-glucosamine(2-)  (intracellular)
   Genes: GCNT2

22. MNXR16428_i, EC 2.4.99.10
   CMP-N-acetyl-beta-neuraminate + MNXM4137 <=> MNXM13364 + CMP  (intracellular)
   Genes: ST3GAL6